1777.3 (emmamglass/ProbioticsAndWomensHealth): Fluorobenzoate degradation
Organism: Mycobacterium gastri
3 reactions and 7 genes.
The model file names no subsystems; reactions are grouped by the subsystem or pathway that their identifiers have in BiGG, VMH, KEGG or MetaCyc, so a group may be only a fragment of its pathway.
The model names genes by KEGG entries, such as bbar:RHAL1_02254. These are probably homologs, not this organism's own genes.

1. 3,5-dibromo-4-hydroxybenzamide hydro-lyase (nitrile-forming) (rxn07594_c), EC 4.2.1.84
   Bromoxynil + H2O <-> 3,5-Dibromo-4-hydroxybenzamide  (cytosol)
   Genes: bbar:RHAL1_02254 or shy:SHJG_0832

2. 5-fluoromuconolactone lactonohydrolase (rxn07908_c), EC 3.1.1.45
   5-Fluoromuconolactone + H2O <-> F- + 2 H+ + Maleylacetate  (cytosol)
   Genes: mkn:MKAN_01775 or mkn:MKAN_25070 or mkn:MKAN_08250 or tpx:Turpa_0281 or mkn:MKAN_04810

3. 4-fluoromuconolactone lactonohydrolase (rxn07909_c), EC 3.1.1.45
   4-Fluoromuconolactone + H2O <-> 2 H+ + F- + Maleylacetate  (cytosol)
   Genes: mkn:MKAN_01775 or mkn:MKAN_25070 or mkn:MKAN_08250 or tpx:Turpa_0281 or mkn:MKAN_04810